Organism: Plasmodium falciparum

Inferred computationally, by protein orthology, from the curated human pathway; names of forms and residue numbers follow that pathway's proteins.

Steps in order:

Step 1. DPH2 transfers a 3-amino-3-carboxypropyl group from AdoMet to residue 715 of nascent EEF2
Equation: nascent EEF2 (PF3D7_1451100) + SAM → MTAD + aminocarboxypropyl EEF2 (PF3D7_1451100)
Location: cytosol
Catalysed by: DPH1:DPH2:DPH3, 2-(3-amino-3-carboxypropyl)histidine synthase activity (active unit: DPH2 (PF3D7_1429500)) (EC 2.5.1.108)
Activated by: DNAJC24 (PF3D7_0502800)
Where:
  SAM = S-adenosyl-L-methionine zwitterion
  MTAD = 5'-S-methyl-5'-thioadenosine
  aminocarboxypropyl EEF2 (PF3D7_1451100): with modified L-histidine residue at 715
  DPH1:DPH2:DPH3 = complex of DPH2 (PF3D7_1429500), DPH3 (PF3D7_1217800), DPH1 (PF3D7_1413800)
References, PMID: 15485916, 23645155, 24422557, 20559380, 18627462, 23971743
Next: step 2

Step 2. DPH5 transfers four methyl groups from AdoMet to aminocarboxypropyl EEF2
Equation: aminocarboxypropyl EEF2 (PF3D7_1451100) + 4 SAM → Me-diphthine EEF2 (PF3D7_1451100) + 4 SAH
Location: cytosol
Catalysed by: DPH5 (PF3D7_1009000), diphthine methyl ester synthase activity (EC 2.1.1.314)
Where:
  Me-diphthine EEF2 (PF3D7_1451100): with modified L-histidine residue at 715
  SAH = S-adenosyl-L-homocysteine zwitterion
References, PMID: 1508200, 3346227, 15485916

Participating genes (6): PF3D7_0502800, PF3D7_1009000, PF3D7_1217800, PF3D7_1413800, PF3D7_1429500, PF3D7_1451100

Pathway: Synthesis of diphthamide-EEF2
Reactome R-PFA-5358493; GO: protein histidyl modification to diphthamide (GO:0017183)

Parent pathway: Gamma carboxylation, hypusinylation, hydroxylation, and arylsulfatase activation

References, PMID: 20040, 164179, 15485916, 23468660, 25352115, 721806, 23971743, 24739148